Organism: Streptomyces abyssalis. Proteins placed by automatic annotation (unreviewed entries).

Sub-pathway: (S)-ureidoglycolate from allantoate (aminidohydrolase route)
Step 1 of 1: allantoicase (EC 3.5.3.4). Genes: alc (AN215_03665, A0A1E7JRW9)
  allantoate + H2O = (S)-ureidoglycolate + urea [RHEA:11016]

Pathway: (S)-allantoin degradation (nitrogen metabolism) in Streptomyces abyssalis.
